# D-Allulose Degradation (SMP0407853, PW419850)

Organism: Veillonella atypica ACS-049-V-Sch6
Category: Metabolite Pathway / Metabolic
Propagated by homology from SMP0000845

## Description
D-allose can be used as source of carbon for E.coli. D-allose is imported into E.coli by D-allose ABC transporter without phosphorylation. Allose-6-phosphate isomerase and allulose-6-phosphate 3-epimerase catalyze the remaining reactions resulting in D-allulose 6 phosphate and Beta-D-fructofuranose 6-phosphate respectively. Once Beta D fructofuranose 6-phosphate is synthesized, it can be used in the glycolysis and pyruvatedehydrogenase pathway.

## Proteins
UDP-3-O-acylglucosamine N-acyltransferase; Ribose-5-phosphate isomerase B; Ribulose-phosphate 3-epimerase; Pyruvate dehydrogenase

## Genes in the diagram
lpxD, rpiB, rpe, rbsA, rbsC, rbsB

## Compounds and other labels in the diagram
Adenosine diphosphate; Adenosine triphosphate; aldehydo-D-allose 6-phosphate; Amino acid; D-allopyranose; D-allulose 6-phosphate; Hydrogen Ion; Phosphate; Protein; Water; β-D-fructofuranose 6-phosphate